Retinol metabolism in Bacteroides sartorii (metagenomic species pangenome msp_0971)
Subsystem of Gut microbiome atlas model msp_0971, a genome-scale metabolic model of Bacteroides sartorii (metagenomic species pangenome msp_0971). It holds 3 reactions.
The model file names no subsystems; reactions are grouped by the subsystem or pathway that their identifiers have in BiGG, VMH, KEGG or MetaCyc, so a group may be only a fragment of its pathway.

1. retinol: NADP+ oxidoreductase, EC 1.1.1.-, 1.1.1.300
   NADPH + H+ + Retinal => NADP + Retinol  (cytosol)

2. 11-cis-retinol: NADP+ oxidoreductase, EC 1.1.1.-
   NADPH + H+ + 11-cis-Retinal => NADP + 11-cis-Retinol  (cytosol)

3. rxn11894, EC 1.1.1.-
   NADP + 9-cis-Retinol <=> NADPH + H+ + 9-cis-Retinal  (cytosol)